A KEGG organism pathway
Organism: Phocaeicola vulgatus (Prokaryotes > Bacteria > Bacteroidota > Phocaeicola)
The steps and any description are KEGG's general ones. This genome's genes are matched to them by orthology.

Reactions
- Glutathione => Glutathione disulfide. Hydrogen peroxide + 2 Glutathione <=> Glutathione disulfide + 2 H2O (R00274, EC 1.11.1.9). Catalysed by glutathione peroxidase: BVU_3460.
- Cys-Gly => Glycine + L-Cysteine. Cys-Gly + H2O <=> L-Cysteine + Glycine (R00899, EC 3.4.11.2, 3.4.13.-). Catalysed by aminopeptidase N: BVU_1274; dipeptidase D: BVU_1927, BVU_2372.
- R-S-Cysteinylglycine => S-Substituted L-cysteine + Glycine. R-S-Cysteinylglycine + H2O <=> S-Substituted L-cysteine + Glycine (R04951, EC 3.4.11.2, 3.4.13.-). Catalysed by aminopeptidase N: BVU_1274; dipeptidase D: BVU_1927, BVU_2372.
- NADP+ => NADPH. Isocitrate + NADP+ <=> 2-Oxoglutarate + CO2 + NADPH + H+ (R00267, EC 1.1.1.42). Catalysed by isocitrate dehydrogenase: BVU_1960.
- NADP+ => NADPH. 6-Phospho-D-gluconate + NADP+ <=> D-Ribulose 5-phosphate + CO2 + NADPH + H+ (R01528, EC 1.1.1.44). Catalysed by 6-phosphogluconate dehydrogenase: BVU_2795.
- NADP+ => NADPH. beta-D-Glucose 6-phosphate + NADP+ <=> D-Glucono-1,5-lactone 6-phosphate + NADPH + H+ (R02736, EC 1.1.1.363, 1.1.1.49). Catalysed by glucose-6-phosphate 1-dehydrogenase: BVU_2796.

The pathway described above: Glutathione metabolism - Phocaeicola vulgatus
KEGG pathway bvu00480
Class: Metabolism > Metabolism of other amino acids
